One subsystem of Path2Models BMID000000141254, a genome-scale metabolic model of Gallus gallus: 13 reactions and 21 genes.
The model assigns no subsystems; reactions are grouped by the KEGG pathway of their KEGG reaction, so a group may be only a fragment of its pathway. Arrows are two-way because the pipeline did not curate directions.

1. UDPgalactose:procollagen-5-hydroxy-L-lysine D-galactosyltransferase, EC 2.4.1.50
   H(+) + UDP + procollagen 5-(D-galactosyloxy)-L-lysine <-> UDP-alpha-D-galactose + a [procollagen]-5-hydroxy-L-lysine  (intracellular)
   Genes: COLGALT2
   KEGG R03380

2. MNXR61089_i, EC 2.4.1.-
   UDP + MNXM7897 <-> UDP-alpha-D-galactose + MNXM9275  (intracellular)
   Genes: B4GALT1 or B4GALT2 or B4GALTL
   KEGG R09299

3. UDP-D-GlcNAc:O-L-fucosylpeptide 3-beta-N-acetyl-D-glucosaminyltransferase, EC 2.4.1.222
   UDP + MNXM9275 <-> UDP-N-acetyl-alpha-D-glucosamine(2-) + MNXM7901  (intracellular)
   Genes: RFNG or LFNG or MFNG
   KEGG R09296

4. MNXR61099_i, EC 2.4.1.-
   UDP-D-glucose(2-) + MNXM7901 <-> MNXM13367 + UDP  (intracellular)
   Genes: B3GLCT
   KEGG R09316

5. GDP-beta-L-fucose:polypeptide O-alpha-L-fucosyltransferase, EC 2.4.1.221
   GDP-beta-L-fucose(2-) + Protein serine <-> GDP(2-) + MNXM7901  (intracellular)
   Genes: POFUT1 or POFUT2
   KEGG R09295

6. MNXR61094_i, EC 2.4.1.-
   UDP-N-acetyl-alpha-D-glucosamine(2-) + Protein serine <-> MNXM13377 + UDP  (intracellular)
   Genes: OGT
   KEGG R09304

7. MNXR60457_i, EC 2.4.1.-
   UDP + MNXM9317 <-> UDP-N-acetyl-alpha-D-glucosamine(2-) + MNXM7893  (intracellular)
   Genes: POMGNT1
   KEGG R07619

8. MNXR48822_i, EC 2.4.1.109
   Dolichyl phosphate D-mannose + Protein serine <-> MNXM7893 + Dolichyl phosphate  (intracellular)
   Genes: POMT1 or POMT2
   KEGG R07620

9. MNXR60458_i, EC 2.4.1.-
   UDP-N-acetyl-alpha-D-glucosamine(2-) + MNXM9317 <-> MNXM13362 + UDP  (intracellular)
   Genes: MGAT5B
   KEGG R07621

10. CMP-N-acetylneuraminate:beta-D-galactosyl-(1->4)-N-acetyl-D-glucosaminyl-glycoprotein alpha-(2->3)-N-acetylneuraminyltransferase, EC 2.4.99.6
   CMP-N-acetyl-beta-neuraminate + MNXM7897 <-> MNXM13321 + CMP  (intracellular)
   Genes: ST6GAL1 or ST6GAL2 or ST3GAL3
   KEGG R09297

11. CMP-N-acetylneuraminate:beta-D-galactosyl-(1->4)-N-acetyl-beta-D-glucosamine alpha-(2->6)-N-acetylneuraminyltransferase, EC 2.4.99.1
   CMP-N-acetyl-beta-neuraminate + MNXM7897 <-> MNXM13330 + CMP  (intracellular)
   Genes: ST6GAL1 or ST6GAL2 or ST3GAL3
   KEGG R09298

12. MNXR61098_i, EC 2.4.1.-
   UDP + MNXM9307 <-> UDP-D-glucose(2-) + Protein serine  (intracellular)
   Genes: POGLUT1
   KEGG R09315

13. MNXR61084_i, EC 2.4.2.-
   UDP-alpha-D-xylose + MNXM9307 <-> MNXM13349 + UDP  (intracellular)
   Genes: GXYLT2 or GXYLT1
   KEGG R09290

Subsystem: Other types of O-glycan biosynthesis